MapMan bin: Chromatin organisation > nucleosome remodeling > SWR1 chromatin remodeling complex > SWR1/NuA4-complexes shared module > component YAF9
Species: Cucumis sativus L.
Database: MapMan bin assignment (PLAZA 5.0)
Identifier: 12.4.4.7.2
Parent bin: Chromatin organisation > nucleosome remodeling > SWR1 chromatin remodeling complex > SWR1/NuA4-complexes shared module

Genes assigned to this bin (1):
- CsaV3_6G047010
